Organism: Tetraodon nigroviridis. Proteins placed by automatic annotation (unreviewed entries).

Sub-pathway: nicotinamide D-ribonucleotide from 5-phospho-alpha-D-ribose 1-diphosphate and nicotinamide
Step 1 of 1: nicotinamide phosphoribosyltransferase (EC 2.4.2.12). Genes: Q4ZJK3
  beta-nicotinamide D-ribonucleotide + diphosphate = 5-phospho-alpha-D-ribose 1-diphosphate + nicotinamide + H(+) [RHEA:16149]

Sub-pathway: nicotinate D-ribonucleotide from nicotinate
Step 1 of 1: nicotinate phosphoribosyltransferase (EC 6.3.4.21). Genes: ENSTNIG00000002087.1 (H3C8E9), ENSTNIG00000006235.1 (H3CL58)
  5-phospho-alpha-D-ribose 1-diphosphate + nicotinate + ATP + H2O = nicotinate beta-D-ribonucleotide + ADP + phosphate + diphosphate [RHEA:36163]

Sub-pathway: quinolinate from L-kynurenine
Step 1 of 3: kynurenine 3-monooxygenase (EC 1.14.13.9). Genes: KMO (H3CAE6)
  L-kynurenine + NADPH + O2 + H(+) = 3-hydroxy-L-kynurenine + NADP(+) + H2O [RHEA:20545]
Step 2 of 3: kynureninase (EC 3.7.1.3). Genes: KYNU (H3DIG4)
  L-kynurenine + H2O = anthranilate + L-alanine + H(+) [RHEA:16813]
  3-hydroxy-L-kynurenine + H2O = 3-hydroxyanthranilate + L-alanine + H(+) [RHEA:25143]
Step 3 of 3: 3-hydroxyanthranilate 3,4-dioxygenase (EC 1.13.11.6). Genes: HAAO (H3DI95)
  3-hydroxyanthranilate + O2 = (2Z,4Z)-2-amino-3-carboxymuconate 6-semialdehyde [RHEA:17953]

Sub-pathway: nicotinate D-ribonucleotide from quinolinate
Step 1 of 1: nicotinate-nucleotide diphosphorylase (carboxylating) (EC 2.4.2.19). Genes: ENSTNIG00000017507.1 (Q4RLG4)
  nicotinate beta-D-ribonucleotide + CO2 + diphosphate = quinolinate + 5-phospho-alpha-D-ribose 1-diphosphate + 2 H(+) [RHEA:12733]

Sub-pathway: deamido-NAD(+) from nicotinate D-ribonucleotide
Step 1 of 1: nicotinate-nucleotide adenylyltransferase (EC 2.7.7.18); nicotinamide-nucleotide adenylyltransferase (EC 2.7.7.1). Genes: ENSTNIG00000003626.1 (H3CD98), ENSTNIG00000011086.1 (H3D0I5), ENSTNIG00000015168.1 (H3DCI1)
  nicotinate beta-D-ribonucleotide + ATP + H(+) = deamido-NAD(+) + diphosphate [RHEA:22860]
  beta-nicotinamide D-ribonucleotide + ATP + H(+) = diphosphate + NAD(+) [RHEA:21360]

Sub-pathway: NAD(+) from deamido-NAD(+) (L-Gln route)
Step 1 of 1: NAD(+) synthase (glutamine-hydrolyzing) (EC 6.3.5.1). Genes: ENSTNIG00000003408.1 (H3CCM2)
  deamido-NAD(+) + L-glutamine + ATP + H2O = L-glutamate + AMP + diphosphate + NAD(+) + H(+) [RHEA:24384]

Not placed at a step:
Other members. Genes: ENSTNIG00000018493.1 (H3DMB9)

Pathway: NAD(+) biosynthesis (cofactor biosynthesis) in Tetraodon nigroviridis.
